1,6-anhydro-N-acetylmuramate degradation in Sulfitobacter mediterraneus

Class: Amino-sugar metabolism. Proteins placed by automatic annotation (unreviewed entries).

Member: anhydro-N-acetylmuramic acid kinase (EC 2.7.1.170). Genes: anmK (PM02_00680, A0A061SXI5)
  1,6-anhydro-N-acetyl-beta-muramate + ATP + H2O = N-acetyl-D-muramate 6-phosphate + ADP + H(+) [RHEA:24952]
